Cellular respiration > oxidative phosphorylation > cytochrome c oxidase complex > regulation > translational activator *(TACO) of COX1
Solanum tuberosum, MapMan bin assignment (Mercator4 v7, UniTato)

Identifier: 2.4.5.4.1
Parent bin: Cellular respiration > oxidative phosphorylation > cytochrome c oxidase complex > regulation

Genes assigned to this bin (1):
- Soltu.DM.08G014960
